Clusters of the STRING functional association network
Organism: Streptomyces hygroscopicus subsp. hygroscopicus

Mixed, incl. Sulfur compound transmembrane transporter activity, and Lipoprotein: SHXM_02499, SHXM_02500, SHXM_02501, metN, SHXM_02504, SHXM_02505
Citrate cycle (TCA cycle), and Propionate metabolic process: fumC, SHXM_06573, SHXM_06608, SHXM_06609, SHXM_06610, SHXM_06611, SHXM_06651, SHXM_09203, GCA_001553435_02295, GCA_001553435_02334, SHXM_01014, SHXM_01013, SHXM_01012, SHXM_07461, SHXM_05011, SHXM_04984, fumC-2, SHXM_04638, SHXM_04917, SHXM_04918, SHXM_04919, SHXM_04920, mdh, sucD, sucC, sucD-2, sucC-2, SHXM_02808, gltA
Mixed, incl. ABC-type maltose transporter activity, and Bacterial extracellular solute-binding protein: SHXM_01509, SHXM_01510, SHXM_01511, SHXM_02135, SHXM_02136, SHXM_02137, SHXM_02185, SHXM_02187, SHXM_02188, SHXM_02189, SHXM_06761, SHXM_06762, SHXM_06763, SHXM_06956, SHXM_06974, SHXM_06975, GCA_001553435_01657, GCA_001553435_01658, GCA_001553435_01659, GCA_001553435_01660, GCA_001553435_01661, GCA_001553435_01757, GCA_001553435_01758, GCA_001553435_01759, GCA_001553435_02418, GCA_001553435_02419, GCA_001553435_02420, SHXM_04082, SHXM_04081, SHXM_04080, SHXM_04060, SHXM_04059, SHXM_04058, SHXM_00930, SHXM_00929, SHXM_00928, SHXM_00927, SHXM_03439, SHXM_03442, SHXM_03443, SHXM_04654, SHXM_04653, SHXM_04652, SHXM_04632, SHXM_04631, SHXM_04630, SHXM_05089, GCA_001553435_06574, GCA_001553435_06575, GCA_001553435_06576, GCA_001553435_07302, SHXM_04457, SHXM_04458, SHXM_04675, SHXM_04674, SHXM_04673, SHXM_07472, SHXM_07473, SHXM_07474
ABC-type maltose transporter activity, and Bacterial extracellular solute-binding protein: SHXM_01509, SHXM_01510, SHXM_01511, SHXM_02135, SHXM_02136, SHXM_02137, SHXM_02185, SHXM_02187, SHXM_02188, SHXM_02189, SHXM_06761, SHXM_06762, SHXM_06763, SHXM_06956, SHXM_06974, SHXM_06975, GCA_001553435_01757, GCA_001553435_01758, GCA_001553435_01759, GCA_001553435_02418, GCA_001553435_02419, GCA_001553435_02420, SHXM_04082, SHXM_04081, SHXM_04080, SHXM_04060, SHXM_04059, SHXM_04058, SHXM_03439, SHXM_03442, SHXM_03443, SHXM_04654, SHXM_04653, SHXM_04652, SHXM_04632, SHXM_04631, SHXM_04630, SHXM_05089, GCA_001553435_06574, GCA_001553435_06575, GCA_001553435_06576, GCA_001553435_07302, SHXM_04457, SHXM_04458, SHXM_04675, SHXM_04674, SHXM_04673, SHXM_07472, SHXM_07473, SHXM_07474
Tricarboxylic acid cycle, and FAD-dependent oxidoreductase SdhA/FrdA/AprA: fumC, SHXM_06573, GCA_001553435_02295, GCA_001553435_02334, SHXM_01014, SHXM_01013, SHXM_01012, SHXM_07461, SHXM_05011, SHXM_04984, fumC-2, SHXM_04638, SHXM_04917, SHXM_04918, SHXM_04919, SHXM_04920, mdh, sucD, sucC, sucD-2, sucC-2, SHXM_02808, gltA
ABC-type maltose transporter activity, and Bacterial extracellular solute-binding protein: SHXM_01509, SHXM_01510, SHXM_01511, SHXM_02135, SHXM_02136, SHXM_02137, SHXM_06761, SHXM_06762, SHXM_06763, SHXM_06956, SHXM_06974, SHXM_06975, GCA_001553435_01757, GCA_001553435_01758, GCA_001553435_01759, GCA_001553435_02418, GCA_001553435_02419, GCA_001553435_02420, SHXM_04082, SHXM_04081, SHXM_04080, SHXM_04060, SHXM_04059, SHXM_04058, SHXM_03439, SHXM_03442, SHXM_03443, SHXM_04654, SHXM_04653, SHXM_04652, SHXM_04632, SHXM_04631, SHXM_04630, SHXM_05089, GCA_001553435_06574, GCA_001553435_06575, GCA_001553435_06576, GCA_001553435_07302, SHXM_04457, SHXM_04458, SHXM_07472, SHXM_07473, SHXM_07474
Bacterial extracellular solute-binding protein, and ABC-type maltose transporter activity: SHXM_01509, SHXM_01510, SHXM_01511, SHXM_02135, SHXM_02136, SHXM_02137, SHXM_06761, SHXM_06762, SHXM_06763, GCA_001553435_02418, GCA_001553435_02419, GCA_001553435_02420, SHXM_04060, SHXM_04059, SHXM_04058, SHXM_03439, SHXM_03442, SHXM_03443, SHXM_04654, SHXM_04653, SHXM_04652, SHXM_04632, SHXM_04631, SHXM_04630, SHXM_05089, GCA_001553435_06574, GCA_001553435_06575, GCA_001553435_06576, GCA_001553435_07302, SHXM_04457, SHXM_04458, SHXM_07472, SHXM_07473, SHXM_07474
Bacterial extracellular solute-binding protein, and ABC-type maltose transporter activity: SHXM_01509, SHXM_01510, SHXM_01511, SHXM_04060, SHXM_04059, SHXM_04058, SHXM_04654, SHXM_04653, SHXM_04652, GCA_001553435_06574, GCA_001553435_06575, GCA_001553435_06576, GCA_001553435_07302, SHXM_04457, SHXM_04458, SHXM_07472, SHXM_07473, SHXM_07474
Bacterial extracellular solute-binding protein, and ABC-type maltose transporter activity: SHXM_01509, SHXM_01510, SHXM_01511, SHXM_04060, SHXM_04059, SHXM_04058, SHXM_04654, SHXM_04653, SHXM_04652, SHXM_07472, SHXM_07473, SHXM_07474
Bacterial extracellular solute-binding protein, and ABC-type maltose transporter activity: SHXM_01509, SHXM_01510, SHXM_01511, SHXM_07472, SHXM_07473, SHXM_07474
Bacterial extracellular solute-binding protein, and ABC-type maltose transporter activity: SHXM_04060, SHXM_04059, SHXM_04058, SHXM_04654, SHXM_04653, SHXM_04652
Tricarboxylic acid cycle, and Succinate dehydrogenase/Fumarate reductase transmembrane subunit: fumC, SHXM_06573, GCA_001553435_02334, SHXM_05011, fumC-2, SHXM_04638, SHXM_04917, SHXM_04918, SHXM_04919, SHXM_04920, mdh, sucD, sucC, sucD-2, sucC-2
Bacterial extracellular solute-binding protein, and ABC-type maltose transporter activity: SHXM_02135, SHXM_02136, SHXM_02137, SHXM_06761, SHXM_06762, SHXM_06763, GCA_001553435_02418, GCA_001553435_02419, GCA_001553435_02420, SHXM_03439, SHXM_03442, SHXM_03443, SHXM_04632, SHXM_04631, SHXM_04630, SHXM_05089
Succinate dehydrogenase/Fumarate reductase transmembrane subunit, and CoA-ligase: SHXM_04917, SHXM_04918, SHXM_04919, SHXM_04920, sucD, sucC
Mixed, incl. TOBE domain, and Bacterial extracellular solute-binding protein: GCA_001553435_02418, GCA_001553435_02419, GCA_001553435_02420, SHXM_03439, SHXM_03442, SHXM_03443, SHXM_05089
Mixed, incl. Sugar transport, and Bacterial extracellular solute-binding protein: SHXM_06761, SHXM_06762, SHXM_06763, SHXM_04632, SHXM_04631, SHXM_04630
Mixed, incl. Bacterial extracellular solute-binding protein, and ABC-type maltose transporter activity: SHXM_06956, SHXM_06974, SHXM_06975, SHXM_04082, SHXM_04081, SHXM_04080
Mixed, incl. Bacterial extracellular solute-binding protein, and ABC-type maltose transporter activity: GCA_001553435_01657, GCA_001553435_01658, GCA_001553435_01659, GCA_001553435_01660, GCA_001553435_01661
Mixed, incl. CBM6/CBM35/CBM36-like 1, and LacI-type HTH domain: SHXM_01052, SHXM_01050, SHXM_01049, SHXM_01048, SHXM_01047
Mixed, incl. NADPH-dependent F420 reductase, and Bacterial extracellular solute-binding protein: SHXM_03797, SHXM_03798, SHXM_03799, SHXM_03800, SHXM_03801
Mixed, incl. L-threonine 3-dehydrogenase activity, and DeoR C-terminal sensor domain: SHXM_01515, SHXM_01516, SHXM_01517, SHXM_01518, SHXM_01519
Mixed, incl. Gfo/Idh/MocA-like oxidoreductase, N-terminal, and Protein of unknown function DUF6807: SHXM_01585, SHXM_03440, SHXM_03441, SHXM_04379, SHXM_04380, SHXM_04381, SHXM_04383, SHXM_04384, SHXM_04385, SHXM_04386, SHXM_04387, SHXM_04388, SHXM_04389, SHXM_04398, SHXM_00347, SHXM_00348, GCA_001553435_06469, SHXM_00349, SHXM_00350, SHXM_00351, SHXM_00352, SHXM_01285
Mixed, incl. Inositol catabolic process, and Xylose isomerase-like, TIM barrel domain: SHXM_03440, SHXM_03441, SHXM_04379, SHXM_04380, SHXM_04381, SHXM_04383, SHXM_04384, SHXM_04385, SHXM_04386, SHXM_04387, SHXM_04388, SHXM_04389, SHXM_04398
Mixed, incl. Protein of unknown function DUF6807, and Gfo/Idh/MocA-like oxidoreductase, C-terminal: SHXM_04383, SHXM_04384, SHXM_04385, SHXM_04386, SHXM_04387, SHXM_04388, SHXM_04389
Inositol catabolic process, and Xylose isomerase-like, TIM barrel domain: SHXM_03440, SHXM_03441, SHXM_04379, SHXM_04380, SHXM_04381, SHXM_04398
Mixed, incl. Protein of unknown function DUF6807, and Gfo/Idh/MocA-like oxidoreductase, C-terminal: SHXM_00347, SHXM_00348, GCA_001553435_06469, SHXM_00349, SHXM_00350, SHXM_00351, SHXM_00352
Mostly uncharacterized, incl. Solute-binding protein family 3, conserved site, and Family 4 glycosyl hydrolase: GCA_001553435_02835, SHXM_04300, SHXM_04297, SHXM_04296, SHXM_04295, SHXM_04294, SHXM_04293, SHXM_04292, SHXM_04291, SHXM_04290, SHXM_04289
Mixed, incl. Family 4 glycosyl hydrolase, and BadF/BadG/BcrA/BcrD ATPase family: SHXM_04294, SHXM_04293, SHXM_04292, SHXM_04291, SHXM_04290
Mixed, incl. Solute-binding protein family 3, conserved site, and Forkhead associated domain: GCA_001553435_02835, SHXM_04300, SHXM_04297, SHXM_04296, SHXM_04295
Fumarase C, C-terminal, and Citrate synthase activity: fumC, SHXM_06573, SHXM_05011, fumC-2, mdh
Mixed, incl. Transmembrane secretion effector, and Penicillin and cephalosporin biosynthesis: GCA_001553435_00427, SHXM_09208, GCA_001553435_01721, SHXM_04258, SHXM_04257, SHXM_04253, SHXM_03806, GCA_001553435_03794, SHXM_05033, SHXM_05032, SHXM_05031, SHXM_05030, SHXM_05029, GCA_001553435_04216, SHXM_00798, SHXM_00801, SHXM_09974, SHXM_00125, SHXM_05118, GCA_001553435_05796, GCA_001553435_05797, GCA_001553435_05798, SHXM_09047, GCA_001553435_06122, SHXM_05864, dtd, GCA_001553435_07383, SHXM_01209
Mixed, incl. Transmembrane secretion effector, and Extracellular vesicle: GCA_001553435_00427, GCA_001553435_01721, SHXM_04258, SHXM_04257, SHXM_04253, SHXM_03806, SHXM_05033, SHXM_05032, SHXM_05031, SHXM_05030, SHXM_05029, GCA_001553435_04216, SHXM_00798, SHXM_00801, SHXM_05118, SHXM_05864, dtd, GCA_001553435_07383, SHXM_01209
Mixed, incl. Transmembrane secretion effector, and Extracellular vesicle: GCA_001553435_00427, GCA_001553435_01721, SHXM_04258, SHXM_04257, SHXM_04253, SHXM_03806, GCA_001553435_04216, SHXM_00798, SHXM_00801, SHXM_05118, SHXM_05864, dtd, GCA_001553435_07383, SHXM_01209
Mixed, incl. Extracellular vesicle, and D-amino acid catabolic process: GCA_001553435_00427, GCA_001553435_01721, SHXM_04258, SHXM_04257, SHXM_04253, SHXM_05864, dtd
Transmembrane secretion effector, and Primary amine oxidase activity: SHXM_03806, GCA_001553435_04216, SHXM_00798, SHXM_00801, SHXM_05118
Mixed, incl. Permease family, and RNA ligase activity: SHXM_05033, SHXM_05032, SHXM_05031, SHXM_05030, SHXM_05029
Phosphotransferase enzyme family, and Oxidoreductase family, NAD-binding Rossmann fold: SHXM_09974, SHXM_00125, GCA_001553435_05796, GCA_001553435_05797, GCA_001553435_05798
Mixed, incl. Quinone metabolic process, and Uracil DNA N-glycosylase activity: SHXM_01335, SHXM_06001, menG, SHXM_05999, mqnC, mqnA, SHXM_05995, SHXM_05991, SHXM_05988, SHXM_05987, SHXM_05986, GCA_001553435_03912, mqnE, SHXM_05984, SHXM_05983, ubiX, SHXM_05981, SHXM_05980, mqnD, GCA_001553435_04020, SHXM_05038, SHXM_05037, SHXM_05036, SHXM_00633, SHXM_00632, SHXM_00631, GCA_001553435_05834, GCA_001553435_05835, GCA_001553435_05836, GCA_001553435_06232
Menaquinone metabolic process, and Ubiquinone metabolic process: SHXM_06001, menG, SHXM_05999, mqnC, mqnA, SHXM_05995, mqnE, ubiX, SHXM_05981, SHXM_05980, mqnD, GCA_001553435_04020, SHXM_00633, SHXM_00632, SHXM_00631, GCA_001553435_06232
Menaquinone biosynthesis, and Ubiquinone metabolic process: mqnC, mqnA, mqnE, ubiX, SHXM_05981, SHXM_05980, mqnD, GCA_001553435_04020, SHXM_00633, SHXM_00632, SHXM_00631
